Fatty acid biosynthesis - Candidatus Lucifugimonas marina
KEGG pathway lmaj00061
Organism: Candidatus Lucifugimonas marina (Prokaryotes > Bacteria > Chloroflexota > Lucifugimonas)
Genes are placed on KEGG's reference pathway by orthology. The organism may not use every step.
Only part of this genome's gene assignments is listed here.
Class: Metabolism > Lipid metabolism

## Reactions
- Acetyl-[acyl-carrier protein] + Malonyl-[acyl-carrier protein] => Acetoacetyl-[acp]. Acetyl-[acyl-carrier protein] + Malonyl-[acyl-carrier protein] <=> Acetoacetyl-[acp] + CO2 + Acyl-carrier protein (R04355, EC 2.3.1.179). Catalysed by 3-oxoacyl-[acyl-carrier-protein] synthase II: fabF (GKN94_06310), fabF (GKN94_12415).
- But-2-enoyl-[acyl-carrier protein] <=> Butyryl-[acp]. Butyryl-[acp] + NADP+ <=> But-2-enoyl-[acyl-carrier protein] + NADPH + H+ (R04430, EC 1.3.1.104). Catalysed by enoyl-[acyl-carrier protein] reductase III: GKN94_10640.
- Butyryl-[acp] + Malonyl-[acyl-carrier protein] => 3-Oxohexanoyl-[acp]. Butyryl-[acp] + Malonyl-[acyl-carrier protein] <=> 3-Oxohexanoyl-[acp] + CO2 + Acyl-carrier protein (R04952, EC 2.3.1.179). Catalysed by 3-oxoacyl-[acyl-carrier-protein] synthase II: fabF.
- trans-Hex-2-enoyl-[acp] <=> Hexanoyl-[acp]. Hexanoyl-[acp] + NADP+ <=> trans-Hex-2-enoyl-[acp] + NADPH + H+ (R04956, EC 1.3.1.104). Catalysed by enoyl-[acyl-carrier protein] reductase III: GKN94_10640.
- Hexanoyl-[acp] + Malonyl-[acyl-carrier protein] => 3-Oxooctanoyl-[acp]. Hexanoyl-[acp] + Malonyl-[acyl-carrier protein] <=> 3-Oxooctanoyl-[acp] + CO2 + Acyl-carrier protein (R04957, EC 2.3.1.179). Catalysed by 3-oxoacyl-[acyl-carrier-protein] synthase II: fabF.
- trans-Oct-2-enoyl-[acp] <=> Octanoyl-[acp]. Octanoyl-[acp] + NADP+ <=> trans-Oct-2-enoyl-[acp] + NADPH + H+ (R04959, EC 1.3.1.104). Catalysed by enoyl-[acyl-carrier protein] reductase III: GKN94_10640.
- Octanoyl-[acp] + Malonyl-[acyl-carrier protein] => 3-Oxodecanoyl-[acp]. Octanoyl-[acp] + Malonyl-[acyl-carrier protein] <=> 3-Oxodecanoyl-[acp] + CO2 + Acyl-carrier protein (R04960, EC 2.3.1.179). Catalysed by 3-oxoacyl-[acyl-carrier-protein] synthase II: fabF.
- trans-Dec-2-enoyl-[acp] <=> Decanoyl-[acp]. Decanoyl-[acp] + NADP+ <=> trans-Dec-2-enoyl-[acp] + NADPH + H+ (R04962, EC 1.3.1.104). Catalysed by enoyl-[acyl-carrier protein] reductase III: GKN94_10640.
- Decanoyl-[acp] + Malonyl-[acyl-carrier protein] => 3-Oxododecanoyl-[acp]. Decanoyl-[acp] + Malonyl-[acyl-carrier protein] <=> 3-Oxododecanoyl-[acp] + CO2 + Acyl-carrier protein (R04963, EC 2.3.1.179). Catalysed by 3-oxoacyl-[acyl-carrier-protein] synthase II: fabF.
- trans-Dodec-2-enoyl-[acp] <=> Dodecanoyl-[acyl-carrier protein]. Dodecanoyl-[acyl-carrier protein] + NADP+ <=> trans-Dodec-2-enoyl-[acp] + NADPH + H+ (R04725, EC 1.3.1.104). Catalysed by enoyl-[acyl-carrier protein] reductase III: GKN94_10640.
- Dodecanoyl-[acyl-carrier protein] + Malonyl-[acyl-carrier protein] => 3-Oxotetradecanoyl-[acp]. Dodecanoyl-[acyl-carrier protein] + Malonyl-[acyl-carrier protein] <=> 3-Oxotetradecanoyl-[acp] + CO2 + Acyl-carrier protein (R04726, EC 2.3.1.179). Catalysed by 3-oxoacyl-[acyl-carrier-protein] synthase II: fabF.
- trans-Tetradec-2-enoyl-[acp] <=> Tetradecanoyl-[acp]. Tetradecanoyl-[acp] + NADP+ <=> trans-Tetradec-2-enoyl-[acp] + NADPH + H+ (R04967, EC 1.3.1.104). Catalysed by enoyl-[acyl-carrier protein] reductase III: GKN94_10640.
- Tetradecanoyl-[acp] + Malonyl-[acyl-carrier protein] => 3-Oxohexadecanoyl-[acp]. Tetradecanoyl-[acp] + Malonyl-[acyl-carrier protein] <=> 3-Oxohexadecanoyl-[acp] + CO2 + Acyl-carrier protein (R04968, EC 2.3.1.179). Catalysed by 3-oxoacyl-[acyl-carrier-protein] synthase II: fabF.
- trans-Hexadec-2-enoyl-[acp] <=> Hexadecanoyl-[acp]. Hexadecanoyl-[acp] + NADP+ <=> trans-Hexadec-2-enoyl-[acp] + NADPH + H+ (R04970, EC 1.3.1.104). Catalysed by enoyl-[acyl-carrier protein] reductase III: GKN94_10640.
- Malonyl-CoA => Malonyl-[acyl-carrier protein]. Malonyl-CoA + Acyl-carrier protein <=> CoA + Malonyl-[acyl-carrier protein] (R01626, EC 2.3.1.39). Catalysed by [acyl-carrier-protein] S-malonyltransferase: fabD (GKN94_02410).
- Acyl-[acyl-carrier protein] + Malonyl-[acyl-carrier protein] => 3-Oxoacyl-[acyl-carrier protein]. Acyl-[acyl-carrier protein] + Malonyl-[acyl-carrier protein] <=> 3-Oxoacyl-[acyl-carrier protein] + CO2 + Acyl-carrier protein (R02768, EC 2.3.1.179). Catalysed by 3-oxoacyl-[acyl-carrier-protein] synthase II: fabF.
- trans-2,3-Dehydroacyl-[acyl-carrier protein] <=> Acyl-[acyl-carrier protein]. Acyl-[acyl-carrier protein] + NADP+ <=> trans-2,3-Dehydroacyl-[acyl-carrier protein] + NADPH + H+ (R01404, EC 1.3.1.104). Catalysed by enoyl-[acyl-carrier protein] reductase III: GKN94_10640.
- Hexadecanoyl-[acp] + Malonyl-[acyl-carrier protein] => 3-Oxostearoyl-[acp]. Hexadecanoyl-[acp] + Malonyl-[acyl-carrier protein] <=> 3-Oxostearoyl-[acp] + Acyl-carrier protein + CO2 (R07762, EC 2.3.1.179). Catalysed by 3-oxoacyl-[acyl-carrier-protein] synthase II: fabF.
